Gut microbiome atlas model msp_0937: beta-Alanine metabolism
Organism: unclassified Sutterellaceae (metagenomic species pangenome msp_0937)
4 reactions.
The model file names no subsystems; reactions are grouped by the subsystem or pathway that their identifiers have in BiGG, VMH, KEGG or MetaCyc, so a group may be only a fragment of its pathway.

- L-Aspartate + H+ => CO2 + beta-Alanine in the cytosol. L-Aspartate 1-carboxy-lyase (EC 4.1.1.11, 4.1.1.15), no gene assigned.
- ATP + beta-Alanine + Pantoate => PPi + AMP + PAN in the cytosol. (R)-Pantoate:beta-alanine ligase (AMP-forming) (EC 6.3.2.1), no gene assigned.
- H2O + NAD + 3-Aminopropanal => NADH + 2 H+ + beta-Alanine in the cytosol. beta-Aminopropion aldehyde:NAD+ oxidoreductase (EC 1.2.1.3), no gene assigned.
- 3-Hydroxypropanoyl-CoA <=> H2O + Acrylyl-CoA in the cytosol. 3-Hydroxypropionyl-CoA hydro-lyase (EC 4.2.1.17), no gene assigned.